Protein homeostasis > ubiquitin-proteasome system > ubiquitin-fold protein conjugation > SUMO conjugation (sumoylation) > SUMO E3 ligase activities > E3 ligase (SIZ1)
Helianthus annuus, MapMan bin assignment (PLAZA 5.0)

Identifier: 19.2.2.2.4.1
Parent bin: Protein homeostasis > ubiquitin-proteasome system > ubiquitin-fold protein conjugation > SUMO conjugation (sumoylation) > SUMO E3 ligase activities

Genes assigned to this bin (5):
- HanXRQChr13g0404431
- HanXRQChr02g0055901
- HanXRQChr01g0018241
- HanXRQChr08g0219601
- HanXRQChr10g0291121
